Organism: Lotus japonicus
Source: MapMan bin assignment (MapMan store resource 543)

Tyrosyl sulfotransferase (1):
lotjagi2g1v0358800

MapMan bin: Protein modification > tyrosine sulfation
Identifier: 18.6
Parent bin: Protein modification
Child terms with annotated genes: Protein modification > tyrosine sulfation > tyrosyl protein sulfotransferase (1)
